One subsystem of 33007.25 (emmamglass/ProbioticsAndWomensHealth), a genome-scale metabolic model of Winkia neuii: 6 reactions and 8 genes.
The model file names no subsystems; reactions are grouped by the subsystem or pathway that their identifiers have in BiGG, VMH, KEGG or MetaCyc, so a group may be only a fragment of its pathway.
The model names genes by KEGG entries, such as nia:A8C56_10605. These are probably homologs, not this organism's own genes.

- CoM-S-S-CoB + Dihydromethanophenazine ⇌ HTP + Methanophenazine + CoM in the cytosol. Coenzyme B:coenzyme M:methanophenazine oxidoreductase (EC 1.8.98.1), encoded by nia:A8C56_10605.
- H4MPT + L-Serine ⇌ 5,10-Methylenetetrahydromethanopterin + H2O + Glycine in the cytosol. 5,10-methylenetetrahydromethanopterin:glycine hydroxymethyltransferase (EC 2.1.2.-, 2.1.2.1), encoded by arca:HC352_06585.
- Glycerone-phosphate + Glyceraldehyde3-phosphate ⇌ D-fructose-1,6-bisphosphate in the cytosol. Fructose-Bisphosphate Aldolase, Putative (EC 4.1.2.13), encoded by ahe:Arch_0192 or avu:BK816_04990.
- ATP + D-fructose-6-phosphate ⇌ ADP + H+ + D-fructose-1,6-bisphosphate in the cytosol. Phosphofructokinase (EC 2.7.1.11), encoded by rain:Rai3103_09075 or soo:FBF35_08280.
- S-Formylglutathione + H2O ⇌ GSH + Formate + H+ in the cytosol. S-FORMYLGLUTATHIONE-HYDROLASE-RXN (EC 3.1.2.12), encoded by pgi:PG_0425.
- NADP + Formate → NADPH + CO2 in the cytosol. Formate dehydrogenase (NADP+) (EC 1.17.1.10, 1.2.1.43), encoded by dgi:Desgi_3847.

Genes: nia:A8C56_10605, arca:HC352_06585, ahe:Arch_0192, avu:BK816_04990, dgi:Desgi_3847, rain:Rai3103_09075, soo:FBF35_08280, pgi:PG_0425

Subsystem: Methane metabolism